Peptidyl-diphthamide biosynthesis in Methanosphaera stadtmanae DSM 3091

Class: Protein modification. Proteins placed by automatic annotation (unreviewed entries).

Member: 2-(3-amino-3-carboxypropyl)histidine synthase (EC 2.5.1.108). Genes: Msp_1537 (Q2NE49)
  L-histidyl-[translation elongation factor 2] + S-adenosyl-L-methionine = 2-[(3S)-amino-3-carboxypropyl]-L-histidyl-[translation elongation factor 2] + S-methyl-5'-thioadenosine + H(+) [RHEA:36783]
